C5-Branched dibasic acid metabolism - Sphingobacterium sp. DR205
KEGG pathway spdr00660
Organism: Sphingobacterium sp. DR205 (Prokaryotes > Bacteria > Bacteroidota > Sphingobacterium)
Derived from the reference map by orthology, which does not show that the pathway is active here.
Class: Metabolism > Carbohydrate metabolism

## Isoleucine biosynthesis, pyruvate => 2-oxobutanoate (module M00535, partly present)
1) Pyruvate => (R)-2-Methylmalate. Reaction R07399. No gene is listed for this step.
2) (R)-2-Methylmalate <=> 2-Methylmaleate. (R)-2-Methylmalate <=> 2-Methylmaleate + H2O (R03896, EC 4.2.1.35). Catalysed by 3-isopropylmalate/(R)-2-methylmalate dehydratase large subunit: leuC (G6053_27895); 3-isopropylmalate/(R)-2-methylmalate dehydratase small subunit: leuD (G6053_27900).
3) 2-Methylmaleate <=> D-erythro-3-Methylmalate. 2-Methylmaleate + H2O <=> D-erythro-3-Methylmalate (R03898, EC 4.2.1.35). Catalysed by 3-isopropylmalate/(R)-2-methylmalate dehydratase large subunit: leuC; 3-isopropylmalate/(R)-2-methylmalate dehydratase small subunit: leuD.
4) D-erythro-3-Methylmalate <=> 2-Oxobutanoate. 2-Oxobutanoate + CO2 + NADH + H+ <=> D-erythro-3-Methylmalate + NAD+ (R00994, EC 1.1.1.85). Catalysed by 3-isopropylmalate dehydrogenase: leuB (G6053_27910).

## Further reactions
- Pyruvate => (S)-2-Acetolactate. (S)-2-Acetolactate + CO2 <=> 2 Pyruvate (R00226, EC 2.2.1.6). Catalysed by acetolactate synthase I/II/III large subunit: ilvB (G6053_27875); acetolactate synthase I/III small subunit: ilvN (G6053_27880).
- Itaconate <=> Itaconyl-CoA. ATP + Itaconate + CoA <=> ADP + Orthophosphate + Itaconyl-CoA (R02404, EC 6.2.1.5). Catalysed by succinyl-CoA synthetase alpha subunit: sucD (G6053_05020); succinyl-CoA synthetase beta subunit: sucC (G6053_04225).
